Biotin biosynthesis in Epidermidibacterium keratini

Class: Cofactor biosynthesis. Proteins placed by automatic annotation (unreviewed entries).

Sub-pathway: 7,8-diaminononanoate from 8-amino-7-oxononanoate (SAM route)
Step 1 of 1: adenosylmethionine--8-amino-7-oxononanoate transaminase (EC 2.6.1.62). Genes: bioA (EK0264_13790, A0A7L4YPP8)
  (8S)-8-amino-7-oxononanoate + S-adenosyl-L-methionine = S-adenosyl-4-methylsulfanyl-2-oxobutanoate + (7R,8S)-7,8-diammoniononanoate [RHEA:16861]

Sub-pathway: biotin from 7,8-diaminononanoate
Step 1 of 2: dethiobiotin synthase (EC 6.3.3.3). Genes: bioD (EK0264_13780, A0A7L4YTM2)
  (7R,8S)-7,8-diammoniononanoate + CO2 + ATP = (4R,5S)-dethiobiotin + ADP + phosphate + 3 H(+) [RHEA:15805]
Step 2 of 2: biotin synthase (EC 2.8.1.6). Genes: bioB (EK0264_13795, A0A7L4YQE7)
  (4R,5S)-dethiobiotin + (sulfur carrier)-SH + 2 reduced [2Fe-2S]-[ferredoxin] + 2 S-adenosyl-L-methionine = (sulfur carrier)-H + biotin + 2 5'-deoxyadenosine + 2 L-methionine + 2 oxidized [2Fe-2S]-[ferredoxin] [RHEA:22060]
